Lysosomal oligosaccharide catabolism

Organism: Gallus gallus
Source: Reactome R-GGA-8853383; GO: oligosaccharide catabolic process (GO:0009313)

Inferred computationally, by protein orthology, from the curated human pathway; names of forms and residue numbers follow that pathway's proteins.

Part of: Carbohydrate metabolism

References, PMID: 2531691, 15647514, 26206502

Steps, following the curated links (steps without a link are placed after those that make their inputs):

Reaction 1: MAN2B2 hydrolyses GlcNAc (Man)3 to GlcNAc:Man
Equation: H2O + GlcNAc (Man)3 => GlcNAc:Man + 2 Man
Compartment: lysosomal lumen
Catalysed by: MAN2B2:Zn2+, mannan endo-1,6-alpha-mannosidase activity (EC 3.2.1.101)
Where:
  GlcNAc (Man)3 = alpha-D-Man-(1->3)-[alpha-D-Man-(1->6)]-beta-D-Man-(1->4)-beta-D-GlcNAc
  GlcNAc:Man = beta-D-Manp-(1->4)-beta-D-GlcpNAc
  Man = D-mannopyranose
  MAN2B2:Zn2+ = complex of MAN2B2, Zn2+
References, PMID: 19722277, 16115860
Next: step 2

Reaction 2: MANBA hydrolyses GlcNAc:Man
Equation: GlcNAc:Man => GlcNAc + Man
Compartment: lysosomal lumen
Catalysed by: MANBA, beta-mannosidase activity (EC 3.2.1.25)
Where:
  GlcNAc = aldehydo-N-acetyl-D-glucosamine
References, PMID: 17420068, 9384606, 1576208

Reaction 3: MAN2C1 hydrolyses GlcNAc (Man)9 to GlcNAc (Man)5
Equation: 4 H2O + GlcNAc (Man)9 => GlcNAc (Man)5 + 4 Man
Compartment: cytosol
Catalysed by: MAN2C1:Zn2+, alpha-mannosidase activity (EC 3.2.1.24)
Where:
  GlcNAc (Man)9 = alpha-D-Man-(1->2)-alpha-D-Man-(1->2)-alpha-D-Man-(1->3)-[alpha-D-Man-(1->2)-alpha-D-Man-(1->3)-[alpha-D-Man-(1->2)-alpha-D-Man-(1->6)]-alpha-D-Man-(1->6)]-beta-D-Man-(1->4)-beta-D-GlcNAc
  GlcNAc (Man)5 = alpha-D-Man-(1->3)-[alpha-D-Man-(1->3)-[alpha-D-Man-(1->6)]-alpha-D-Man-(1->6)]-beta-D-Man-(1->4)-beta-D-GlcNAc
  MAN2C1:Zn2+ = complex of Zn2+, MAN2C1
References, PMID: 16848760

Participating genes (3): MAN2B2, MAN2C1, MANBA